# Amino acid metabolism > degradation > branched-chain amino acid

Organism: Saccharum spontaneum
Source: MapMan bin assignment (PLAZA 5.0)

Amino acid metabolism > degradation > branched-chain amino acid > branched-chain aminotransferase (BCAT) (9):
Sspon.01G0036410-2C, Sspon.01G0000340-1A, Sspon.01G0036410-1P, Sspon.01G0057720-1D, Sspon.02G0008440-1A, Sspon.05G0005440-1A, Sspon.01G0000340-2C, Sspon.01G0036410-1B, Sspon.01G0000340-3D

Amino acid metabolism > degradation > branched-chain amino acid > branched-chain alpha-keto acid dehydrogenase complex (8):
- Sspon.02G0023850-2C
- Sspon.03G0014960-1A
- Sspon.03G0014960-1P
- Sspon.03G0014960-2B
- Sspon.03G0014960-3C
- Sspon.03G0015310-1A
- Sspon.03G0015310-2B
- Sspon.03G0015310-3C

Amino acid metabolism > degradation > branched-chain amino acid > isovaleryl-CoA-dehydrogenase (IVDH) (2):
Sspon.07G0014420-2C, Sspon.07G0014420-1A

Amino acid metabolism > degradation > branched-chain amino acid > 3-hydroxyisobutyryl-CoA hydrolase (CHY) (2):
Sspon.01G0014040-2B, Sspon.01G0053870-1C

Amino acid metabolism > degradation > branched-chain amino acid > leucine (9):
Sspon.02G0030710-1A Sspon.02G0030710-2B Sspon.02G0030710-3D Sspon.05G0020270-1A Sspon.05G0020270-2B Sspon.05G0020270-3D Sspon.06G0006280-1A Sspon.06G0029340-1C Sspon.06G0029340-2D

Amino acid metabolism > degradation > branched-chain amino acid > valine (5):
Sspon.08G0003750-1A, Sspon.02G0023160-2C, Sspon.02G0023160-3D, Sspon.08G0003750-2C, Sspon.08G0003750-3D

Amino acid metabolism > degradation > branched-chain amino acid > isoleucine (3):
- Sspon.08G0003750-1A
- Sspon.08G0003750-2C
- Sspon.08G0003750-3D

Amino acid metabolism > degradation > branched-chain amino acid > acyl-CoA dehydrogenase oxidation (12):
Sspon.01G0021590-1A, Sspon.01G0047560-1T, Sspon.01G0021590-2B, Sspon.01G0047560-1B, Sspon.05G0013920-4D, Sspon.01G0021590-3C, Sspon.05G0013920-1P, Sspon.05G0013920-1T, Sspon.01G0047560-2D, Sspon.05G0013920-2B, Sspon.05G0013920-3C, Sspon.01G0021590-1P

Identifier: 4.2.7
Parent bin: Amino acid metabolism > degradation
Child terms with annotated genes: Amino acid metabolism > degradation > branched-chain amino acid > branched-chain aminotransferase (BCAT) (9); Amino acid metabolism > degradation > branched-chain amino acid > branched-chain alpha-keto acid dehydrogenase complex (8); Amino acid metabolism > degradation > branched-chain amino acid > isovaleryl-CoA-dehydrogenase (IVDH) (2); Amino acid metabolism > degradation > branched-chain amino acid > 3-hydroxyisobutyryl-CoA hydrolase (CHY) (2); Amino acid metabolism > degradation > branched-chain amino acid > leucine (9); Amino acid metabolism > degradation > branched-chain amino acid > valine (5); Amino acid metabolism > degradation > branched-chain amino acid > isoleucine (3); Amino acid metabolism > degradation > branched-chain amino acid > acyl-CoA dehydrogenase oxidation (12)
